L-lysine degradation via saccharopine pathway in Sparus aurata

Class: Amino-acid degradation. Proteins placed by automatic annotation (unreviewed entries).

Sub-pathway: glutaryl-CoA from L-lysine
Step 1 of 6: saccharopine dehydrogenase (NADP(+), L-lysine-forming) (EC 1.5.1.8); saccharopine dehydrogenase (NAD(+), L-glutamate-forming) (EC 1.5.1.9). Genes: aass (A0A671V1V0)
  L-saccharopine + NADP(+) + H2O = L-lysine + 2-oxoglutarate + NADPH + H(+) [RHEA:19373]
  L-saccharopine + NAD(+) + H2O = (S)-2-amino-6-oxohexanoate + L-glutamate + NADH + H(+) [RHEA:24520]
Step 1 of 6: saccharopine dehydrogenase (NAD(+), L-glutamate-forming) (EC 1.5.1.9); saccharopine dehydrogenase (NADP(+), L-lysine-forming) (EC 1.5.1.8). Genes: aass (A0A671V066)
  L-saccharopine + NAD(+) + H2O = (S)-2-amino-6-oxohexanoate + L-glutamate + NADH + H(+) [RHEA:24520]
  L-saccharopine + NADP(+) + H2O = L-lysine + 2-oxoglutarate + NADPH + H(+) [RHEA:19373]

Not placed at a step:
Other members. Genes: dlst (A0A671U1B9), aass (A0A671V1V5), LOC115574456 (A0A671V2Q1)
